Organism: Brassica oleracea
Source: MapMan bin assignment (PLAZA 5.0)

4-hydroxybenzoate:polyprenyl diphosphate transferase (2):
BolC1t01805H, BolC7t45794H

C-methyltransferase (3):
BolC3t13947H, BolC9t57763H, BolC2t07562H

Hydroxylase (1):
BolC7t41801H

MapMan bin: Coenzyme metabolism > prenylquinone biosynthesis > ubiquinone biosynthesis
Identifier: 7.8.3
Parent bin: Coenzyme metabolism > prenylquinone biosynthesis
Child terms with annotated genes: Coenzyme metabolism > prenylquinone biosynthesis > ubiquinone biosynthesis > 4-hydroxybenzoate:polyprenyl diphosphate transferase (COQ2) (2); Coenzyme metabolism > prenylquinone biosynthesis > ubiquinone biosynthesis > C-methyltransferase (COQ5) (3); Coenzyme metabolism > prenylquinone biosynthesis > ubiquinone biosynthesis > hydroxylase (COQ6) (1)
